Organism: Brassica rapa ssp. Pekinensis
Source: ChinesecabbageCyc enzyme list, placed on PMN pathways by enzyme name (computationally predicted pathway/genome database)

Steps:
1. ammonium + L-glutamate + ATP => H+ + L-glutamine + ADP + phosphate (EC 6.3.1.2)
   enzyme: glutamine synthetase, encoded by BRAA03G038620.3.5C, BRAA09G038310.3.5C, BRAA09G038770.3.5C, BRAA04G010230.3.5C, BRAA04G011200.3.5C, BRAA09G046110.3.5C, BRAA10G023270.3.5C, BRAA05G020680.3.5C, BRAA05G030740.3.5C, BRAA06G004570.3.5C, BRAA10G021930.3.5C, BRAA07G013540.3.5C, BRAA07G021860.3.5C, BRAA01G036090.3.5C, BRAA02G006600.3.5C, BRAA08G008530.3.5C, BRAA08G009550.3.5C, BRAA02G017450.3.5C

Genes (18): BRAA03G038620.3.5C, BRAA09G038310.3.5C, BRAA09G038770.3.5C, BRAA04G010230.3.5C, BRAA04G011200.3.5C, BRAA09G046110.3.5C, BRAA10G023270.3.5C, BRAA05G020680.3.5C, BRAA05G030740.3.5C, BRAA06G004570.3.5C, BRAA10G021930.3.5C, BRAA07G013540.3.5C, BRAA07G021860.3.5C, BRAA01G036090.3.5C, BRAA02G006600.3.5C, BRAA08G008530.3.5C, BRAA08G009550.3.5C, BRAA02G017450.3.5C

The pathway described above is: L-glutamine biosynthesis I

Identifier: GLNSYN-PWY
Synonyms: L-glutamine - L-glutamate pathway
Pathway class: Ammonia Assimilation; L-glutamine Biosynthesis
Part of: ammonia assimilation cycle I
Linked pathways: L-glutamate -> L-glutamate Biosynthesis
Evidence in the reference record: experimental

Summary (from the reference record of this pathway):
In addition to be a building block for protein synthesis, glutamine, along with glutamate, asparagine, and aspartate are used to transport nitrogen through out the plant, and they represent 70% total free amino acids in Arabidopsis. Nitrogen is first assimilated from the soil into glutamine and glutamate via glutamine synthetase and glutamate synthase, and later into aspartate and asparagine via aspartate aminotransferase and asparagine synthetase. Plants have two types of glutamine synthetase isoenzymes: one located in the cytosol (GS1) and the other in the chloroplast (GS2). The Arabidopsis GS1 is encoded by a small family of five genes, whereas GS2 is encoded by a single gene. GS1 is the major form of glutamine synthetase detected in the root. In leaves, both GS1 and GS2 are abundant. GS1 is induced by sucrose. GS2 is induced by light (indeed phytochrome) and sucrose. The sucrose-inductions of GS1 and GS2 are at both mRNA and enzyme activity levels. In contrast, amino acids (aspartate, asparagine, glutamate and glutamine) were shown to have an antagonistic effect on the sucrose-induction of GS1 and GS2. Thus, the metabolic regulation of GS1 and GS2 in plant is controlled by the relative ratio of carbon versus nitrogen[PMID 10482686].
